EMBL GEMs Shimwellia blattae DSM 4481 NBRC 105725: Cell Envelope Biosynthesis
Organism: Shimwellia blattae DSM 4481 NBRC 105725
134 reactions and 53 genes.
The model file names no subsystems; reactions are grouped by the subsystem or pathway that their identifiers have in BiGG, VMH, KEGG or MetaCyc, so a group may be only a fragment of its pathway.

reaction | equation | compartment | EC | gene rule | PMID
3-oxoacyl-[acyl-carrier-protein] reductase (n-C4:0) | Acetoacetyl-ACP + H+ + NADPH <=> (3R)-3-Hydroxyacyl-[acyl-carrier protein] + NADP+ | cytosol | 1.1.1.100 | WP_002440233.1 or WP_002444484.1 | -
3-hydroxyacyl-[acyl-carrier-protein] dehydratase (n-C4:0) | (3R)-3-Hydroxyacyl-[acyl-carrier protein] => But-2-enoyl-[acyl-carrier protein] + H2O | cytosol | 4.2.1.58 | WP_002439599.1 or WP_002441091.1 | -
Enoyl-[acyl-carrier-protein] reductase (NADH) (n-C4:0) | But-2-enoyl-[acyl-carrier protein] + H+ + NADH => Butyryl-ACP (n-C4:0ACP) + NAD+ | cytosol | 2.3.1.- | WP_002439112.1 or WP_002443133.1 | -
3-oxoacyl-[acyl-carrier-protein] synthase (n-C6:0) | Butyryl-ACP (n-C4:0ACP) + H+ + Malonyl-[acyl-carrier protein] => 3-Oxohexanoyl-[acyl-carrier protein] + Acyl carrier protein + CO2 | cytosol | 2.3.1.86 | WP_002439695.1 or WP_002440234.1 | -
3-oxoacyl-[acyl-carrier-protein] reductase (n-C6:0) | 3-Oxohexanoyl-[acyl-carrier protein] + H+ + NADPH <=> (R)-3-Hydroxyhexanoyl-[acyl-carrier protein] + NADP+ | cytosol | 2.3.1.86 | WP_002440233.1 or WP_002444484.1 | -
3-hydroxyacyl-[acyl-carrier-protein] dehydratase (n-C6:0) | (R)-3-Hydroxyhexanoyl-[acyl-carrier protein] => H2O + Trans-Hex-2-enoyl-[acyl-carrier protein] | cytosol | 4.2.1.59 | WP_002439599.1 or WP_002441091.1 | -
Enoyl-[acyl-carrier-protein] reductase (NADH) (n-C6:0) | H+ + NADH + Trans-Hex-2-enoyl-[acyl-carrier protein] => Hexanoyl-ACP (n-C6:0ACP) + NAD+ | cytosol | 2.3.1.- | WP_002439112.1 or WP_002443133.1 | -
3-oxoacyl-[acyl-carrier-protein] synthase (n-C8:0) | H+ + Hexanoyl-ACP (n-C6:0ACP) + Malonyl-[acyl-carrier protein] => 3-Oxooctanoyl-[acyl-carrier protein] + Acyl carrier protein + CO2 | cytosol | 2.3.1.86 | WP_002439695.1 or WP_002440234.1 | -
3-oxoacyl-[acyl-carrier-protein] reductase (n-C8:0) | 3-Oxooctanoyl-[acyl-carrier protein] + H+ + NADPH <=> (R)-3-Hydroxyoctanoyl-[acyl-carrier protein] + NADP+ | cytosol | 2.3.1.86 | WP_002440233.1 or WP_002444484.1 | -
3-hydroxyacyl-[acyl-carrier-protein] dehydratase (n-C8:0) | (R)-3-Hydroxyoctanoyl-[acyl-carrier protein] => H2O + Trans-Oct-2-enoyl-[acyl-carrier protein] | cytosol | 4.2.1.59 | WP_002439599.1 or WP_002441091.1 | -
Enoyl-[acyl-carrier-protein] reductase (NADH) (n-C8:0) | H+ + NADH + Trans-Oct-2-enoyl-[acyl-carrier protein] => NAD+ + Octanoyl-ACP (n-C8:0ACP) | cytosol | 2.3.1.- | WP_002439112.1 or WP_002443133.1 | -
3-oxoacyl-[acyl-carrier-protein] synthase (n-C10:0) | H+ + Malonyl-[acyl-carrier protein] + Octanoyl-ACP (n-C8:0ACP) => 3-Oxodecanoyl-[acyl-carrier protein] + Acyl carrier protein + CO2 | cytosol | 2.3.1.86 | WP_002439695.1 or WP_002440234.1 | -
3-oxoacyl-[acyl-carrier-protein] reductase (n-C10:0) | 3-Oxodecanoyl-[acyl-carrier protein] + H+ + NADPH <=> (R)-3-Hydroxydecanoyl-[acyl-carrier protein] + NADP+ | cytosol | 2.3.1.86 | WP_002440233.1 or WP_002444484.1 | -
3-hydroxyacyl-[acyl-carrier-protein] dehydratase (n-C10:0) | (R)-3-Hydroxydecanoyl-[acyl-carrier protein] => H2O + Trans-Dec-2-enoyl-[acyl-carrier protein] | cytosol | 4.2.1.59 | WP_002439599.1 or WP_002441091.1 | -
Enoyl-[acyl-carrier-protein] reductase (NADH) (n-C10:0) | H+ + NADH + Trans-Dec-2-enoyl-[acyl-carrier protein] => Decanoyl-ACP (n-C10:0ACP) + NAD+ | cytosol | 2.3.1.- | WP_002439112.1 or WP_002443133.1 | -
3-oxoacyl-[acyl-carrier-protein] synthase (n-C12:0) | Decanoyl-ACP (n-C10:0ACP) + H+ + Malonyl-[acyl-carrier protein] => 3-Oxododecanoyl-[acyl-carrier protein] + Acyl carrier protein + CO2 | cytosol | 2.3.1.86 | WP_002439695.1 or WP_002440234.1 | -
3-oxoacyl-[acyl-carrier-protein] reductase (n-C12:0) | 3-Oxododecanoyl-[acyl-carrier protein] + H+ + NADPH <=> (R)-3-Hydroxydodecanoyl-[acyl-carrier protein] + NADP+ | cytosol | 2.3.1.86 | WP_002440233.1 or WP_002444484.1 | -
3-hydroxyacyl-[acyl-carrier-protein] dehydratase (n-C12:0) | (R)-3-Hydroxydodecanoyl-[acyl-carrier protein] => H2O + Trans-Dodec-2-enoyl-[acyl-carrier protein] | cytosol | 4.2.1.59 | WP_002439599.1 or WP_002441091.1 | -
Enoyl-[acyl-carrier-protein] reductase (NADH) (n-C12:0) | H+ + NADH + Trans-Dodec-2-enoyl-[acyl-carrier protein] => Dodecanoyl-ACP (n-C12:0ACP) + NAD+ | cytosol | 2.3.1.- | WP_002439112.1 or WP_002443133.1 | -
3-oxoacyl-[acyl-carrier-protein] synthase (n-C14:0) | Dodecanoyl-ACP (n-C12:0ACP) + H+ + Malonyl-[acyl-carrier protein] => 3-Oxotetradecanoyl-[acyl-carrier protein] + Acyl carrier protein + CO2 | cytosol | 2.3.1.86 | WP_002439695.1 or WP_002440234.1 | -
3-oxoacyl-[acyl-carrier-protein] reductase (n-C14:0) | 3-Oxotetradecanoyl-[acyl-carrier protein] + H+ + NADPH <=> (R)-3-Hydroxytetradecanoyl-[acyl-carrier protein] + NADP+ | cytosol | 2.3.1.86 | WP_002440233.1 or WP_002444484.1 | -
3-hydroxyacyl-[acyl-carrier-protein] dehydratase (n-C14:0) | (R)-3-Hydroxytetradecanoyl-[acyl-carrier protein] => H2O + Trans-Tetradec-2-enoyl-[acyl-carrier protein] | cytosol | 4.2.1.59 | WP_002439599.1 or WP_002441091.1 | -
Enoyl-[acyl-carrier-protein] reductase (NADH) (n-C14:0) | H+ + NADH + Trans-Tetradec-2-enoyl-[acyl-carrier protein] => Myristoyl-ACP (n-C14:0ACP) + NAD+ | cytosol | 2.3.1.- | WP_002439112.1 or WP_002443133.1 | -
3-oxoacyl-[acyl-carrier-protein] synthase (n-C16:0) | H+ + Malonyl-[acyl-carrier protein] + Myristoyl-ACP (n-C14:0ACP) => 3-Oxohexadecanoyl-[acyl-carrier protein] + Acyl carrier protein + CO2 | cytosol | 2.3.1.86 | WP_002439695.1 or WP_002440234.1 | -
3-oxoacyl-[acyl-carrier-protein] reductase (n-C16:0) | 3-Oxohexadecanoyl-[acyl-carrier protein] + H+ + NADPH <=> R-3-hydroxypalmitoyl-[acyl-carrier protein] + NADP+ | cytosol | 2.3.1.86 | WP_002440233.1 or WP_002444484.1 | -
3-hydroxyacyl-[acyl-carrier-protein] dehydratase (n-C16:0) | R-3-hydroxypalmitoyl-[acyl-carrier protein] => H2O + Trans-Hexadec-2-enoyl-[acyl-carrier protein] | cytosol | 4.2.1.59 | WP_002439599.1 or WP_002441091.1 | -
Enoyl-[acyl-carrier-protein] reductase (NADH) (n-C16:0) | H+ + NADH + Trans-Hexadec-2-enoyl-[acyl-carrier protein] => NAD+ + Palmitoyl-ACP (n-C16:0ACP) | cytosol | 1.3.1.9 | WP_002439112.1 or WP_002443133.1 | -
3-oxoacyl-[acyl-carrier-protein] synthase (n-C18:0) | H+ + Malonyl-[acyl-carrier protein] + Palmitoyl-ACP (n-C16:0ACP) => 3-Oxooctadecanoyl-[acyl-carrier protein] + Acyl carrier protein + CO2 | cytosol | 2.3.1.41 | WP_002439695.1 or WP_002440234.1 | -
3-oxoacyl-[acyl-carrier-protein] reductase (n-C18:0) | 3-Oxooctadecanoyl-[acyl-carrier protein] + H+ + NADPH <=> (R)-3-Hydroxyoctadecanoyl-[acyl-carrier protein] + NADP+ | cytosol | 1.1.1.100 | WP_002440233.1 or WP_002444484.1 | -
3-hydroxyacyl-[acyl-carrier-protein] dehydratase (n-C18:0) | (R)-3-Hydroxyoctadecanoyl-[acyl-carrier protein] => H2O + Trans-octadec-2-enoyl-[acyl-carrier protein] | cytosol | 4.2.1.61 | WP_002439599.1 or WP_002441091.1 | -
Enoyl-[acyl-carrier-protein] reductase (NADH) (n-C18:0) | H+ + NADH + Trans-octadec-2-enoyl-[acyl-carrier protein] => NAD+ + Octadecanoyl-ACP (n-C18:0ACP) | cytosol | 1.3.1.9 | WP_002439112.1 or WP_002443133.1 | -
Enoyl-[acyl-carrier-protein] reductase (NADPH) (n-C18:0) | H+ + NADPH + Trans-octadec-2-enoyl-[acyl-carrier protein] => NADP+ + Octadecanoyl-ACP (n-C18:0ACP) | cytosol | 1.3.1.10 | WP_002443133.1 | -
Acyl-[acyl-carrier-protein] synthetase (n-C14:0) | Acyl carrier protein + ATP + Tetradecanoate (n-C14:0) => AMP + Myristoyl-ACP (n-C14:0ACP) + Diphosphate | cytosol | 6.2.1.20 | WP_002442315.1 or (WP_000103754.1 and WP_002442315.1) | -
Fatty-acyl-ACP hydrolase | H2O + Myristoyl-ACP (n-C14:0ACP) => Acyl carrier protein + H+ + Tetradecanoate (n-C14:0) | cytosol | 3.1.2.14 | WP_002444724.1 | -
Acyl-[acyl-carrier-protein] synthetase  (n-C14:1) | Acyl carrier protein + ATP + Tetradecenoate (n-C14:1) => AMP + Diphosphate + Cis-tetradec-7-enoyl-[acyl-carrier protein] (n-C14:1) | cytosol | 6.2.1.20 | WP_002442315.1 or (WP_000103754.1 and WP_002442315.1) | -
3-oxoacyl-[acyl-carrier-protein] synthase (n-C16:1) | H+ + Malonyl-[acyl-carrier protein] + Cis-tetradec-7-enoyl-[acyl-carrier protein] (n-C14:1) => 3-oxo-cis-palm-9-eoyl-[acyl-carrier protein] + Acyl carrier protein + CO2 | cytosol | 2.3.1.41 | WP_002439695.1 | -
3-oxoacyl-[acyl-carrier-protein] reductase (n-C16:1) | 3-oxo-cis-palm-9-eoyl-[acyl-carrier protein] + H+ + NADPH => (R)-3-hydroxy-cis-palm-9-eoyl-[acyl-carrier protein] + NADP+ | cytosol | 1.1.1.100 | WP_002440233.1 or WP_002444484.1 | -
3-hydroxyacyl-[acyl-carrier-protein] dehydratase (n-C16:1) | (R)-3-hydroxy-cis-palm-9-eoyl-[acyl-carrier protein] => H2O + Trans-3-cis-9-palmitoleoyl-[acyl-carrier protein] | cytosol | 4.2.1.61 | WP_002439599.1 or WP_002441091.1 | -
Enoyl-[acyl-carrier-protein] reductase (NADH) (n-C16:1) | H+ + NADH + Trans-3-cis-9-palmitoleoyl-[acyl-carrier protein] => Cis-hexadec-9-enoyl-[acyl-carrier protein] (n-C16:1) + NAD+ | cytosol | 1.3.1.9 | WP_002439112.1 or WP_002443133.1 | -
3-oxoacyl-[acyl-carrier-protein] synthase (n-C18:1) | H+ + Cis-hexadec-9-enoyl-[acyl-carrier protein] (n-C16:1) + Malonyl-[acyl-carrier protein] => 3-oxo-cis-vacc-11-enoyl-[acyl-carrier protein] + Acyl carrier protein + CO2 | cytosol | 2.3.1.179 | WP_002440234.1 | -
3-oxoacyl-[acyl-carrier-protein] reductase (n-C18:1) | 3-oxo-cis-vacc-11-enoyl-[acyl-carrier protein] + H+ + NADPH => (R)-3-hydroxy-cis-vacc-11-enoyl-[acyl-carrier protein] + NADP+ | cytosol | 1.1.1.100 | WP_002440233.1 or WP_002444484.1 | -
3-hydroxyacyl-[acyl-carrier-protein] dehydratase (n-C18:1) | (R)-3-hydroxy-cis-vacc-11-enoyl-[acyl-carrier protein] => H2O + Trans-3-cis-11-vacceoyl-[acyl-carrier protein] | cytosol | 4.2.1.61 | WP_002439599.1 or WP_002441091.1 | -
Enoyl-[acyl-carrier-protein] reductase (NADH) (n-C18:1) | H+ + NADH + Trans-3-cis-11-vacceoyl-[acyl-carrier protein] => NAD+ + Cis-octadec-11-enoyl-[acyl-carrier protein] (n-C18:1) | cytosol | 1.3.1.9 | WP_002439112.1 or WP_002443133.1 | -
Enoyl-[acyl-carrier-protein] reductase (NADPH) (n-C18:1) | H+ + NADPH + Trans-3-cis-11-vacceoyl-[acyl-carrier protein] => NADP+ + Cis-octadec-11-enoyl-[acyl-carrier protein] (n-C18:1) | cytosol | 1.3.1.10 | WP_002443133.1 | -
Acyl-[acyl-carrier-protein] synthetase  (n-C16:0) | Acyl carrier protein + ATP + Hexadecanoate (n-C16:0) => AMP + Palmitoyl-ACP (n-C16:0ACP) + Diphosphate | cytosol | 6.2.1.20 | WP_002442315.1 or (WP_000103754.1 and WP_002442315.1) | -
Fatty-acyl-ACP hydrolase | H2O + Palmitoyl-ACP (n-C16:0ACP) => Acyl carrier protein + H+ + Hexadecanoate (n-C16:0) | cytosol | 3.1.2.14 | WP_002444724.1 | -
Acyl-[acyl-carrier-protein] synthetase  (n-C16:1) | Acyl carrier protein + ATP + Hexadecenoate (n-C16:1) => AMP + Cis-hexadec-9-enoyl-[acyl-carrier protein] (n-C16:1) + Diphosphate | cytosol | - | WP_002442315.1 or (WP_000103754.1 and WP_002442315.1) | -
Fatty-acyl-ACP hydrolase | H2O + Cis-hexadec-9-enoyl-[acyl-carrier protein] (n-C16:1) => Acyl carrier protein + H+ + Hexadecenoate (n-C16:1) | cytosol | 3.1.2.14 | WP_002444724.1 | -
Acyl-[acyl-carrier-protein] synthetase  (n-C18:1) | Acyl carrier protein + ATP + Octadecenoate (n-C18:1) => AMP + Cis-octadec-11-enoyl-[acyl-carrier protein] (n-C18:1) + Diphosphate | cytosol | - | WP_002442315.1 or (WP_000103754.1 and WP_002442315.1) | -
Acyl-[acyl-carrier-protein] synthetase  (n-C18:0) | Acyl carrier protein + ATP + Octadecanoate (n-C18:0) => AMP + Octadecanoyl-ACP (n-C18:0ACP) + Diphosphate | cytosol | 6.2.1.20 | WP_000103754.1 and WP_002442315.1 | -
Acyl-[acyl-carrier-protein] synthetase  (n-C12:0) | Acyl carrier protein + ATP + Dodecanoate (n-C12:0) => AMP + Dodecanoyl-ACP (n-C12:0ACP) + Diphosphate | cytosol | 6.2.1. | WP_000103754.1 and WP_002442315.1 | -
Fatty-acyl-ACP hydrolase | Dodecanoyl-ACP (n-C12:0ACP) + H2O => Acyl carrier protein + Dodecanoate (n-C12:0) + H+ | cytosol | 3.1.2.21 | WP_002444724.1 | -
Acyl-[acyl-carrier-protein] synthetase  (n-C10:0) | Acyl carrier protein + ATP + Decanoate (n-C10:0) => AMP + Decanoyl-ACP (n-C10:0ACP) + Diphosphate | cytosol | 6.2.1.20 | WP_000103754.1 and WP_002442315.1 | -
Fatty-acyl-ACP hydrolase | Decanoyl-ACP (n-C10:0ACP) + H2O => Acyl carrier protein + Decanoate (n-C10:0) + H+ | cytosol | 3.1.2.21 | WP_002444724.1 | -
Acyl-[acyl-carrier-protein] synthetase  (n-C8:0) | Acyl carrier protein + ATP + Octanoate (n-C8:0) => AMP + Octanoyl-ACP (n-C8:0ACP) + Diphosphate | cytosol | 6.2.1. | WP_000103754.1 and WP_002442315.1 | -
Fatty-acyl-ACP hydrolase | H2O + Octanoyl-ACP (n-C8:0ACP) => Acyl carrier protein + H+ + Octanoate (n-C8:0) | cytosol | 3.1.2.21 | WP_002444724.1 | -
Enoyl-[acyl-carrier-protein] reductase (NADPH) (n-C16:1) | H+ + NADPH + Trans-3-cis-9-palmitoleoyl-[acyl-carrier protein] => Cis-hexadec-9-enoyl-[acyl-carrier protein] (n-C16:1) + NADP+ | cytosol | 1.3.1.10 | WP_002443133.1 | -
Fatty-acyl-ACP hydrolase | H2O + Cis-tetradec-7-enoyl-[acyl-carrier protein] (n-C14:1) => Acyl carrier protein + H+ + Tetradecenoate (n-C14:1) | cytosol | 3.1.2.14 | WP_002444724.1 | -
Enoyl-[acyl-carrier-protein] reductase (NADPH) (n-C16:0) | H+ + NADPH + Trans-Hexadec-2-enoyl-[acyl-carrier protein] => NADP+ + Palmitoyl-ACP (n-C16:0ACP) | cytosol | 1.3.1.10 | WP_002443133.1 | -
Enoyl-[acyl-carrier-protein] reductase (NADPH) (n-C14:0) | H+ + NADPH + Trans-Tetradec-2-enoyl-[acyl-carrier protein] => Myristoyl-ACP (n-C14:0ACP) + NADP+ | cytosol | 2.3.1.86 | WP_002443133.1 | -
Enoyl-[acyl-carrier-protein] reductase (NADPH) (n-C12:0) | H+ + NADPH + Trans-Dodec-2-enoyl-[acyl-carrier protein] => Dodecanoyl-ACP (n-C12:0ACP) + NADP+ | cytosol | 2.3.1.86 | WP_002443133.1 | -
Enoyl-[acyl-carrier-protein] reductase (NADPH) (n-C10:0) | H+ + NADPH + Trans-Dec-2-enoyl-[acyl-carrier protein] => Decanoyl-ACP (n-C10:0ACP) + NADP+ | cytosol | 2.3.1.86 | WP_002443133.1 | -
Trans-2-decenoyl-ACP isomerase | Trans-Dec-2-enoyl-[acyl-carrier protein] <=> Cis-dec-3-enoyl-[acyl-carrier protein] (n-C10:1) | cytosol | - | WP_002439599.1 | -
3-oxoacyl-[acyl-carrier-protein] synthase (n-C12:1) | Cis-dec-3-enoyl-[acyl-carrier protein] (n-C10:1) + H+ + Malonyl-[acyl-carrier protein] => 3-oxo-cis-dodec-5-enoyl-[acyl-carrier protein] + Acyl carrier protein + CO2 | cytosol | 2.3.1.41 | WP_002439695.1 | -
3-oxoacyl-[acyl-carrier-protein] reductase (n-C12:1) | 3-oxo-cis-dodec-5-enoyl-[acyl-carrier protein] + H+ + NADPH => (R)-3-hydroxy-cis-dodec-5-enoyl-[acyl-carrier protein] + NADP+ | cytosol | 1.1.1.100 | WP_002440233.1 or WP_002444484.1 | -
3-hydroxyacyl-[acyl-carrier-protein] dehydratase (n-C12:1) | (R)-3-hydroxy-cis-dodec-5-enoyl-[acyl-carrier protein] => H2O + Trans-3-cis-5-dodecenoyl-[acyl-carrier protein] | cytosol | 4.2.1.61 | WP_002439599.1 or WP_002441091.1 | -
Enoyl-[acyl-carrier-protein] reductase (NADH) (n-C12:1) | H+ + NADH + Trans-3-cis-5-dodecenoyl-[acyl-carrier protein] => Cis-dodec-5-enoyl-[acyl-carrier protein] (n-C12:1) + NAD+ | cytosol | 1.3.1.9 | WP_002439112.1 or WP_002443133.1 | -
3-oxoacyl-[acyl-carrier-protein] synthase (n-C14:1) | Cis-dodec-5-enoyl-[acyl-carrier protein] (n-C12:1) + H+ + Malonyl-[acyl-carrier protein] => 3-oxo-cis-myristol-7-eoyl-[acyl-carrier protein] + Acyl carrier protein + CO2 | cytosol | 2.3.1.41 | WP_002439695.1 | -
3-oxoacyl-[acyl-carrier-protein] reductase (n-C14:1) | 3-oxo-cis-myristol-7-eoyl-[acyl-carrier protein] + H+ + NADPH => (R)-3-hydroxy-cis-myristol-7-eoyl-[acyl-carrier protein] + NADP+ | cytosol | 1.1.1.100 | WP_002440233.1 or WP_002444484.1 | -
3-hydroxyacyl-[acyl-carrier-protein] dehydratase (n-C14:1) | (R)-3-hydroxy-cis-myristol-7-eoyl-[acyl-carrier protein] => H2O + Trans-3-cis-7-myristoleoyl-[acyl-carrier protein] | cytosol | 4.2.1.61 | WP_002439599.1 or WP_002441091.1 | -
Enoyl-[acyl-carrier-protein] reductase (NADH) (n-C14:1) | H+ + NADH + Trans-3-cis-7-myristoleoyl-[acyl-carrier protein] => NAD+ + Cis-tetradec-7-enoyl-[acyl-carrier protein] (n-C14:1) | cytosol | 1.3.1.9 | WP_002439112.1 or WP_002443133.1 | -
Enoyl-[acyl-carrier-protein] reductase (NADPH) (n-C14:1) | H+ + NADPH + Trans-3-cis-7-myristoleoyl-[acyl-carrier protein] => NADP+ + Cis-tetradec-7-enoyl-[acyl-carrier protein] (n-C14:1) | cytosol | 1.3.1.10 | WP_002443133.1 | -
Enoyl-[acyl-carrier-protein] reductase (NADPH) (n-C12:1) | H+ + NADPH + Trans-3-cis-5-dodecenoyl-[acyl-carrier protein] => Cis-dodec-5-enoyl-[acyl-carrier protein] (n-C12:1) + NADP+ | cytosol | 1.3.1.10 | WP_002443133.1 | -
Enoyl-[acyl-carrier-protein] reductase (NADPH) (n-C8:0) | H+ + NADPH + Trans-Oct-2-enoyl-[acyl-carrier protein] => NADP+ + Octanoyl-ACP (n-C8:0ACP) | cytosol | 2.3.1.86 | WP_002443133.1 | -
Enoyl-[acyl-carrier-protein] reductase (NADPH) (n-C6:0) | H+ + NADPH + Trans-Hex-2-enoyl-[acyl-carrier protein] => Hexanoyl-ACP (n-C6:0ACP) + NADP+ | cytosol | 2.3.1.86 | WP_002443133.1 | -
Enoyl-[acyl-carrier-protein] reductase (NADPH) (n-C4:0) | But-2-enoyl-[acyl-carrier protein] + H+ + NADPH => Butyryl-ACP (n-C4:0ACP) + NADP+ | cytosol | 2.3.1.86 | WP_002443133.1 | -
D-alanine-D-alanine ligase (reversible) | 2 D-Alanine + ATP <=> ADP + D-Alanyl-D-alanine + H+ + Phosphate | cytosol | 6.3.2.4 | WP_002443034.1 or WP_002464056.1 | -
UDP-N-acetylmuramoyl-L-alanyl-D-glutamyl-meso-2,6-diaminopimeloyl-D-alanyl-D-alanine synthetase | D-Alanyl-D-alanine + ATP + UDP-N-acetylmuramoyl-L-alanyl-D-gamma-glutamyl-meso-2,6-diaminopimelate => ADP + H+ + Phosphate + UDP-N-acetylmuramoyl-L-alanyl-D-glutamyl-meso-2,6-diaminopimeloyl-D-alanyl-D-alanine | cytosol | 6.3.2.10 | WP_002464064.1 | -
Phospho-N-acetylmuramoyl-pentapeptide-transferase (meso-2,6-diaminopimelate) | Undecaprenyl phosphate + UDP-N-acetylmuramoyl-L-alanyl-D-glutamyl-meso-2,6-diaminopimeloyl-D-alanyl-D-alanine => Undecaprenyl-diphospho-N-acetylmuramoyl-L-alanyl-D-glutamyl-meso-2,6-diaminopimeloyl-D-alanyl-D-alanine + UMP | cytosol | 2.7.8.13 | WP_002464063.1 | -
UDP-N-acetylglucosamine-N-acetylmuramyl-(pentapeptide)pyrophosphoryl-undecaprenol N-acetylglucosamine transferase | UDP-N-acetyl-D-glucosamine + Undecaprenyl-diphospho-N-acetylmuramoyl-L-alanyl-D-glutamyl-meso-2,6-diaminopimeloyl-D-alanyl-D-alanine => H+ + Undecaprenyl-diphospho-N-acetylmuramoyl-(N-acetylglucosamine)-L-ala-D-glu-meso-2,6-diaminopimeloyl-D-ala-D-ala + UDP | cytosol | 2.4.1.227 | WP_002464059.1 | -
Ethanolamine ammonia-lyase | Ethanolamine => Acetaldehyde + Ammonium | cytosol | 4.3.1.7 | - | -
Fatty-acid-CoA ligase (decanoate transport via vectoral Co-A coupling) | ATP [cytosol] + CoA [cytosol] + Decanoate (n-C10:0) [periplasm] + H+ [periplasm] => AMP [cytosol] + Decanoyl-CoA (n-C10:0CoA) [cytosol] + H+ [cytosol] + Diphosphate [cytosol] | several | - | WP_014715987.1 | -
Fatty-acid-CoA thioesterase (decanoate) | Decanoyl-CoA (n-C10:0CoA) + H2O => CoA + Decanoate (n-C10:0) + H+ | cytosol | 3.1.2.2 | WP_002438960.1 | -
Fatty-acid-CoA ligase (dodecanoate transport via vectoral Co-A coupling) | ATP [cytosol] + CoA [cytosol] + Dodecanoate (n-C12:0) [periplasm] + H+ [periplasm] => AMP [cytosol] + Dodecanoyl-CoA (n-C12:0CoA) [cytosol] + H+ [cytosol] + Diphosphate [cytosol] | several | - | WP_014715987.1 | -
Fatty-acid-CoA thioesterase (dodecanoate) | Dodecanoyl-CoA (n-C12:0CoA) + H2O => CoA + Dodecanoate (n-C12:0) + H+ | cytosol | 3.1.2.2 | WP_002438960.1 | -
Fatty-acid-CoA ligase (tetradecanoate transport via vectoral Co-A coupling) | ATP [cytosol] + CoA [cytosol] + H+ [periplasm] + Tetradecanoate (n-C14:0) [periplasm] => AMP [cytosol] + H+ [cytosol] + Diphosphate [cytosol] + Tetradecanoyl-CoA (n-C14:0CoA) [cytosol] | several | - | WP_014715987.1 | -
Fatty-acid-CoA thioesterase (tetradecanoate) | H2O + Tetradecanoyl-CoA (n-C14:0CoA) => CoA + H+ + Tetradecanoate (n-C14:0) | cytosol | 3.1.2.2 | WP_002438960.1 or WP_002440998.1 | -
Fatty-acid-CoA ligase (tetradecenoate transport via vectoral Co-A coupling) | ATP [cytosol] + CoA [cytosol] + H+ [periplasm] + Tetradecenoate (n-C14:1) [periplasm] => AMP [cytosol] + H+ [cytosol] + Diphosphate [cytosol] + Tetradecenoyl-CoA (n-C14:1CoA) [cytosol] | several | - | WP_014715987.1 | -
Fatty-acid-CoA thioesterase (tetradecenoate) | H2O + Tetradecenoyl-CoA (n-C14:1CoA) => CoA + H+ + Tetradecenoate (n-C14:1) | cytosol | - | WP_002438960.1 | -
Fatty-acid-CoA ligase (hexadecanoate transport via vectoral Co-A coupling) | ATP [cytosol] + CoA [cytosol] + H+ [periplasm] + Hexadecanoate (n-C16:0) [periplasm] => AMP [cytosol] + H+ [cytosol] + Palmitoyl-CoA (n-C16:0CoA) [cytosol] + Diphosphate [cytosol] | several | - | WP_014715987.1 | -
Fatty-acid-CoA thioesterase (hexadecanoate) | H2O + Palmitoyl-CoA (n-C16:0CoA) => CoA + H+ + Hexadecanoate (n-C16:0) | cytosol | 3.1.2.22 | WP_002438960.1 or WP_002440998.1 | -
Fatty-acid-CoA ligase (hexadecenoate transport via vectoral Co-A coupling) | ATP [cytosol] + CoA [cytosol] + H+ [periplasm] + Hexadecenoate (n-C16:1) [periplasm] => AMP [cytosol] + H+ [cytosol] + Hexadecenoyl-CoA (n-C16:1CoA) [cytosol] + Diphosphate [cytosol] | several | - | WP_014715987.1 | -
Fatty-acid-CoA thioesterase (hexadecenoate) | H2O + Hexadecenoyl-CoA (n-C16:1CoA) => CoA + H+ + Hexadecenoate (n-C16:1) | cytosol | - | WP_002438960.1 or WP_002440998.1 | -
Fatty-acid-CoA ligase (octadecanoate transport via vectoral Co-A coupling) | ATP [cytosol] + CoA [cytosol] + H+ [periplasm] + Octadecanoate (n-C18:0) [periplasm] => AMP [cytosol] + H+ [cytosol] + Diphosphate [cytosol] + Stearoyl-CoA (n-C18:0CoA) [cytosol] | several | - | WP_014715987.1 | -
Fatty-acid-CoA thioesterase (octadecanoate) | H2O + Stearoyl-CoA (n-C18:0CoA) => CoA + H+ + Octadecanoate (n-C18:0) | cytosol | 3.1.2.2 | WP_002438960.1 | -
Fatty-acid-CoA ligase (octadecenoate transport via vectoral Co-A coupling) | ATP [cytosol] + CoA [cytosol] + H+ [periplasm] + Octadecenoate (n-C18:1) [periplasm] => AMP [cytosol] + H+ [cytosol] + Octadecenoyl-CoA (n-C18:1CoA) [cytosol] + Diphosphate [cytosol] | several | - | WP_014715987.1 | -
Fatty-acid-CoA thioesterase (octadecenoate) | H2O + Octadecenoyl-CoA (n-C18:1CoA) => CoA + H+ + Octadecenoate (n-C18:1) | cytosol | - | WP_002438960.1 | -
Fatty-acid-CoA ligase (hexanoate transport via vectoral Co-A coupling) | ATP [cytosol] + CoA [cytosol] + H+ [periplasm] + Hexanoate (n-C6:0) [periplasm] => AMP [cytosol] + H+ [cytosol] + Hexanoyl-CoA (n-C6:0CoA) [cytosol] + Diphosphate [cytosol] | several | - | WP_014715987.1 | -
Fatty-acid-CoA thioesterase (hexanoate) | H2O + Hexanoyl-CoA (n-C6:0CoA) => CoA + H+ + Hexanoate (n-C6:0) | cytosol | - | WP_002438960.1 | -
Fatty-acid-CoA ligase (octanoate transport via vectoral Co-A coupling) | ATP [cytosol] + CoA [cytosol] + H+ [periplasm] + Octanoate (n-C8:0) [periplasm] => AMP [cytosol] + H+ [cytosol] + Octanoyl-CoA (n-C8:0CoA) [cytosol] + Diphosphate [cytosol] | several | - | WP_014715987.1 | -
Fatty-acid-CoA thioesterase (octanoate) | H2O + Octanoyl-CoA (n-C8:0CoA) => CoA + H+ + Octanoate (n-C8:0) | cytosol | - | WP_002438960.1 | -
Glucosamine-1-phosphate N-acetyltransferase | Acetyl-CoA + D-Glucosamine 1-phosphate => N-Acetyl-D-glucosamine 1-phosphate + CoA + H+ | cytosol | 2.3.1.157 | WP_002443673.1 | -
UDP-N-acetylglucosamine diphosphorylase | N-Acetyl-D-glucosamine 1-phosphate + H+ + UTP => Diphosphate + UDP-N-acetyl-D-glucosamine | cytosol | 2.7.7.23 | WP_002443673.1 | -
UDP-N-acetylglucosamine:undecaprenylphosphate N-acetylglucosamine -1-phosphate transferase | UDP-N-acetyl-D-glucosamine + Undecaprenyl phosphate => UMP + Undecaprenyl diphospho N-acetyl-glucosamine | cytosol | - | WP_002444152.1 | -
UDP-N-acetyl-D-mannosaminuronic acid transferase | UDP-N-acetyl-D-mannosaminouronate + Undecaprenyl diphospho N-acetyl-glucosamine => H+ + UDP + Undecaprenyl-diphospho-N-acetylglucosamine-N-acetylmannosaminuronate | cytosol | 2.4.1.180 | WP_002444172.1 | -
DTDP-N-4-acetamido-4,6-dideoxy-D-galactose transferase | DTDP-4-acetamido-4,6-dideoxy-D-galactose + Undecaprenyl-diphospho-N-acetylglucosamine-N-acetylmannosaminuronate => DTDP + H+ + Undecaprenyl-diphospho N-acetylglucosamine-N-acetylmannosaminuronate-N-acetamido-4,6-dideoxy-D-galactose | cytosol | 2.4.1.325 | WP_002444169.1 or WP_002444170.1 | -
UDP-N-acetylglucosamine 2-epimerase | UDP-N-acetyl-D-glucosamine <=> UDP-N-acetyl-D-mannosamine | cytosol | 5.1.3.14 | WP_002444156.1 | -
UDP-N-acetyl-D-mannosamine oxidoreductase | H2O + 2 NAD+ + UDP-N-acetyl-D-mannosamine => 3 H+ + 2 NADH + UDP-N-acetyl-D-mannosaminouronate | cytosol | 1.1.1.336 | WP_002444158.1 | -
UDP-N-acetylglucosamine 1-carboxyvinyltransferase | Phosphoenolpyruvate + UDP-N-acetyl-D-glucosamine => Phosphate + UDP-N-acetyl-3-O-(1-carboxyvinyl)-D-glucosamine | cytosol | 2.5.1.7 | WP_002442027.1 | -
UDP-N-acetylenolpyruvoylglucosamine reductase | H+ + NADPH + UDP-N-acetyl-3-O-(1-carboxyvinyl)-D-glucosamine => NADP+ + UDP-N-acetylmuramate | cytosol | 1.3.1.98 | WP_002445551.1 | -
UDP-N-acetylmuramoyl-L-alanine synthetase | L-Alanine + ATP + UDP-N-acetylmuramate => ADP + H+ + Phosphate + UDP-N-acetylmuramoyl-L-alanine | cytosol | 6.3.2.8 | WP_002464057.1 | -
UDP-N-acetylmuramoyl-L-alanyl-D-glutamate synthetase | ATP + D-Glutamate + UDP-N-acetylmuramoyl-L-alanine => ADP + H+ + Phosphate + UDP-N-acetylmuramoyl-L-alanyl-D-glutamate | cytosol | 6.3.2.9 | WP_002464062.1 | -
UDP-N-acetylmuramoyl-L-alanyl-D-glutamyl-meso-2,6-diaminopimelate synthetase | Meso-2,6-Diaminoheptanedioate + ATP + UDP-N-acetylmuramoyl-L-alanyl-D-glutamate => ADP + H+ + Phosphate + UDP-N-acetylmuramoyl-L-alanyl-D-gamma-glutamyl-meso-2,6-diaminopimelate | cytosol | 6.3.2.13 | WP_002464065.1 | -
Glucose-1-phosphate thymidylyltransferase | DTTP + D-Glucose 1-phosphate + H+ => DTDPglucose + Diphosphate | cytosol | 2.7.7.24 | WP_002439956.1 or WP_002444162.1 | -
DTDPglucose 4,6-dehydratase | DTDPglucose => DTDP-4-dehydro-6-deoxy-D-glucose + H2O | cytosol | 4.2.1.46 | WP_002443681.1 or WP_002444160.1 | -
DTDP-4-amino-4,6-dideoxy-D-glucose transaminase | DTDP-4-dehydro-6-deoxy-D-glucose + L-Glutamate => 2-Oxoglutarate + DTDP-4-amino-4,6-dideoxy-D-galactose | cytosol | 2.6.1.59 | WP_002444166.1 | -
DTDP-4-amino-4,6-dideoxy-D-glucose acetyltransferase | Acetyl-CoA + DTDP-4-amino-4,6-dideoxy-D-galactose => CoA + DTDP-4-acetamido-4,6-dideoxy-D-galactose + H+ | cytosol | 2.3.1.210 | WP_002444164.1 | -
DTDP-4-dehydrorhamnose 3,5-epimerase | DTDP-4-dehydro-6-deoxy-D-glucose => DTDP-4-dehydro-6-deoxy-L-mannose | cytosol | 5.1.3.13 | - | -
DTDP-4-dehydrorhamnose reductase | DTDP-4-dehydro-6-deoxy-L-mannose + H+ + NADPH => DTDP-L-rhamnose + NADP+ | cytosol | 1.1.1.133 | - | -
UTP-glucose-1-phosphate uridylyltransferase (irreversible) | D-Glucose 1-phosphate + H+ + UTP => Diphosphate + UDPglucose | cytosol | 2.7.7.9 | WP_002439955.1 or WP_002441018.1 | -
UDPglucose 6-dehydrogenase | H2O + 2 NAD+ + UDPglucose => 3 H+ + 2 NADH + UDP-D-glucuronate | cytosol | 1.1.1.22 | WP_002441017.1 | -
Glutamine-fructose-6-phosphate transaminase | D-Fructose 6-phosphate + L-Glutamine => D-Glucosamine 6-phosphate + L-Glutamate | cytosol | 2.6.1.16 | WP_002443675.1 | -
Phosphoglucosamine mutase | D-Glucosamine 1-phosphate <=> D-Glucosamine 6-phosphate | cytosol | 5.4.2.10 | WP_002442000.1 | -
Glutamate racemase | D-Glutamate <=> L-Glutamate | cytosol | 5.1.1.3 | WP_002442747.1 | -
Myo-inositol 1-phosphatase | H2O + 1D-myo-Inositol 1-phosphate => Myo-Inositol + Phosphate | cytosol | 3.1.3.25 | WP_002441370.1 | -
Phospholipase A (phosphatidylglycerol) | H2O + 0.02 Phosphatidylglycerol (Ecoli) => H+ + 0.36 Hexadecanoate (n-C16:0) + 0.07 Hexadecenoate (n-C16:1) + 0.5 Octadecenoate (n-C18:1) + 0.02 Tetradecanoate (n-C14:0) + 0.05 Tetradecenoate (n-C14:1) + 0.02 Acyl-glycerophosphoglycerol (E.coli) | cytosol | - | WP_002444216.1 | -
Lysophospholipase L (acyl-glycerophosphoglycerol) | H2O + 0.02 Acyl-glycerophosphoglycerol (E.coli) => Glycerophosphoglycerol + H+ + 0.36 Hexadecanoate (n-C16:0) + 0.07 Hexadecenoate (n-C16:1) + 0.5 Octadecenoate (n-C18:1) + 0.02 Tetradecanoate (n-C14:0) + 0.05 Tetradecenoate (n-C14:1) | cytosol | - | WP_002444223.1 | -
Phosphlipase A (phosphatidylethanolamine) | H2O + 0.02 Phosphatidylethanolamine (ecoli) => H+ + 0.36 Hexadecanoate (n-C16:0) + 0.07 Hexadecenoate (n-C16:1) + 0.5 Octadecenoate (n-C18:1) + 0.02 Tetradecanoate (n-C14:0) + 0.05 Tetradecenoate (n-C14:1) + 0.02 Acyl-glycerophosphoethanolamine (E.coli) | cytosol | - | WP_002444216.1 | -
Lysophospholipase L (acyl-glycerophosphoethanolamine) | H2O + 0.02 Acyl-glycerophosphoethanolamine (E.coli) => Sn-Glycero-3-phosphoethanolamine + H+ + 0.36 Hexadecanoate (n-C16:0) + 0.07 Hexadecenoate (n-C16:1) + 0.5 Octadecenoate (n-C18:1) + 0.02 Tetradecanoate (n-C14:0) + 0.05 Tetradecenoate (n-C14:1) | cytosol | - | WP_002444223.1 | -
Undecaprenyl-diphosphatase | H2O + Undecaprenyl diphosphate => H+ + Phosphate + Undecaprenyl phosphate | cytosol | - | WP_002439450.1 or WP_002443107.1 or WP_002443280.1 | -
Undecaprenyl phosphate 4-amino-4-deoxy L-arabinose synthase | Undecaprenyl phosphate + Uridine 5''-diphospho-{beta}-4-deoxy-4-amino-L-arabinose => Undecaprenyl phosphate-4-amino-4-deoxy-L-arabinose + UDP | cytosol | - | WP_002439121.1 or WP_002439924.1 | -
Undecaprenyl-diphosphatase (periplasm) | H2O + Undecaprenyl diphosphate => H+ + Phosphate + Undecaprenyl phosphate | periplasm | - | WP_002439450.1 or WP_002443107.1 or WP_002443280.1 | -
GDP-mannose phyrophosphatase | GDP-D-mannose + H2O => GMP + 2 H+ + D-Mannose 1-phosphate | cytosol | 3.6.1.21 | WP_014715888.1 | -
Mannose-1-phosphate guanylyltransferase (GDP) | GDP + H+ + D-Mannose 1-phosphate => GDP-D-mannose + Phosphate | cytosol | 2.7.7.22 | WP_002441831.1 | -

Genes: WP_002439599.1, WP_002441091.1, WP_002440233.1, WP_002444484.1, WP_002439695.1, WP_002440234.1, WP_002442315.1, WP_000103754.1, WP_002444169.1, WP_002444170.1, WP_002444152.1, WP_002444172.1, WP_002443034.1, WP_002464056.1, WP_002439112.1, WP_002443133.1, WP_002444724.1, WP_002438960.1, WP_002440998.1, WP_014715987.1, WP_002443673.1, WP_002439956.1, WP_002444162.1, WP_002439955.1, WP_002441018.1, WP_014715888.1, WP_002443675.1, WP_002442747.1, WP_002444223.1, WP_002441831.1, WP_002441370.1, WP_002464063.1, WP_002442000.1, WP_002444216.1, WP_002444164.1, WP_002444166.1, WP_002443681.1, WP_002444160.1, WP_002464065.1, WP_002444158.1, WP_002444156.1, WP_002442027.1, WP_002464059.1, WP_002464062.1, WP_002464057.1, WP_002445551.1, WP_002439450.1, WP_002443107.1, WP_002443280.1, WP_002441017.1, WP_002464064.1, WP_002439121.1, WP_002439924.1